Pathway: D-Amino acid metabolism - Marinobacter metalliresistant
KEGG pathway mmee00470
Organism: Marinobacter metalliresistant (Prokaryotes > Bacteria > other Gammaproteobacteria > Marinobacter)
The steps and any description are KEGG's general ones. This genome's genes are matched to them by orthology.
Class: Metabolism > Metabolism of other amino acids

## Reactions
L-Alanine <=> D-Alanine (R00401, EC 5.1.1.1). Catalysed by alanine racemase: alr (NLK58_18020).
D-Alanine => D-Alanyl-D-alanine. ATP + 2 D-Alanine <=> ADP + Orthophosphate + D-Alanyl-D-alanine (R01150, EC 6.3.2.4). Catalysed by D-alanine-D-alanine ligase: NLK58_17730.
D-Glutamate => UDP-N-acetylmuramoyl-L-alanyl-D-glutamate. ATP + UDP-N-acetylmuramoyl-L-alanine + D-Glutamate <=> ADP + Orthophosphate + UDP-N-acetylmuramoyl-L-alanyl-D-glutamate (R02783, EC 6.3.2.9). Catalysed by UDP-N-acetylmuramoylalanine--D-glutamate ligase: murD (NLK58_17710).
L-Glutamate <=> D-Glutamate (R00260, EC 5.1.1.3). Catalysed by glutamate racemase: murI (NLK58_18580).
D-Phenylalanine => Phenylpyruvate. D-Phenylalanine + H2O + Quinone <=> Phenylpyruvate + Ammonia + Hydroquinone (R01374, EC 1.4.5.1). Catalysed by D-amino-acid dehydrogenase: NLK58_01965, NLK58_07240, NLK58_11705.
LL-2,6-Diaminoheptanedioate <=> meso-2,6-Diaminoheptanedioate (R02735, EC 5.1.1.7). Catalysed by diaminopimelate epimerase: dapF (NLK58_15535).
meso-2,6-Diaminoheptanedioate => L-Lysine. meso-2,6-Diaminoheptanedioate <=> L-Lysine + CO2 (R00451, EC 4.1.1.20). Catalysed by diaminopimelate decarboxylase: lysA (NLK58_15530).
